Beta-alanine biosynthesis II

Organism: Glycine max
Source: Plant Reactome R-GMA-1119445; GO: obsolete beta-alanine biosynthetic process via 3-hydroxypropionate (GO:0033395)

Inferred computationally, by protein orthology, from the curated rice pathway; names of forms and residue numbers follow that pathway's proteins.

Part of: Amino acid biosynthesis

Steps (the source gives no order; links and order are inferred where one step's product is used by another):

Step 1. FAD+propionyl-CoA->FADH2+Aacrylyl-CoA
Equation: FAD + PROP-CoA => FADH2 + acryloyl-CoA
Compartment: mitochondrial matrix
Enzyme or catalyst: acyl-CoA dehydrogenase, oxidoreductase activity, acting on the CH-CH group of donors (EC 1.3)
Where:
  PROP-CoA = propionyl-CoA(4-)
  acyl-CoA dehydrogenase = any of LOC100799226, Homologues of glutaryl-CoA dehydrogenase (LOC_OS01G06600.1)
  Homologues of glutaryl-CoA dehydrogenase (LOC_OS01G06600.1) = any of GLYMA_07G151500, LOC100125585, LOC100777033
Followed by: step 2

Step 2. acrylyl-CoA+H2O->3-hydroxypropionyl-CoA
Equation: acryloyl-CoA + H2O => 3-hydroxypropionyl-CoA
Compartment: mitochondrial matrix
Enzyme or catalyst: Homologues of enoyl-CoA hydratase (LOC_Os02g17390), enoyl-CoA hydratase activity (EC 4.2.1.17)
Where:
  3-hydroxypropionyl-CoA = 3-hydroxypropanoyl-CoA
  Homologues of enoyl-CoA hydratase (LOC_Os02g17390) = any of LOC100798079, LOC100780325

Members (6): GLYMA_07G151500, LOC100125585, LOC100777033, LOC100780325, LOC100798079, LOC100799226